Tricarboxylic acid cycle in Calditerricola satsumensis

Class: Carbohydrate metabolism. Proteins placed by automatic annotation (unreviewed entries).

Sub-pathway: isocitrate from oxaloacetate
Step 1 of 2: citrate synthase (unknown stereospecificity) (EC 2.3.3.16); citrate (Si)-synthase (EC 2.3.3.1). Genes: citZ (GCM10007043_03410, A0A8J3BAG6), citA (GCM10007043_16490, A0A8J3BH37)
  oxaloacetate + acetyl-CoA + H2O = citrate + CoA + H(+) [RHEA:16845]
Step 2 of 2: aconitate hydratase (EC 4.2.1.3). Genes: acoA (GCM10007043_04890, A0A8J3BBC6)
  citrate = D-threo-isocitrate [RHEA:10336]

Sub-pathway: succinate from succinyl-CoA (ligase route)
Step 1 of 1: succinate--CoA ligase (ADP-forming) (EC 6.2.1.5); succinate--CoA ligase (GDP-forming) (EC 6.2.1.4). Genes: sucD (GCM10007043_09950, A0A8J3B944), sucC (GCM10007043_09960, A0A8J3BEF8)
  succinate + ATP + CoA = succinyl-CoA + ADP + phosphate [RHEA:17661]
  GTP + succinate + CoA = succinyl-CoA + GDP + phosphate [RHEA:22120]
